One subsystem of AGORA2 Brachyspira aalborgi PC5587 p, a genome-scale metabolic model of Brachyspira aalborgi PC5587 p, version 2.01: 13 reactions and 19 genes.

1. acetaldehyde dehydrogenase (acetylating), EC 1.2.1.10
   Acetaldehyde + CoA + NAD+ <-> Acetyl-CoA + H+ + NADH  (cytosol)
   Genes: Brachyspira_aalborgi_PC5587_p__.RAST.CDS.1781
   MetaNetX MNXR353

2. Acetyl-CoA:carbon-dioxide ligase (ADP-forming), EC 6.4.1.2
   Acetyl-CoA + Carboxybiotin-carboxyl-carrier protein -> Holocarboxylase (biotin covalent bound to Lys residue of apoC) + Malonyl-CoA  (cytosol)
   Genes: Brachyspira_aalborgi_PC5587_p__.RAST.CDS.1518 and Brachyspira_aalborgi_PC5587_p__.RAST.CDS.1518
   MetaNetX MNXR48676

3. Pyruvate-flavodoxin oxidoreductase (EC 1.2.7.-), EC 1.2.7.1
   Acetyl-CoA + CO2 + Reduced ferredoxin <-> CoA + Oxidized ferredoxin + H+ + Pyruvate  (cytosol)
   Genes: Brachyspira_aalborgi_PC5587_p__.RAST.CDS.2498 or Brachyspira_aalborgi_PC5587_p__.RAST.CDS.2499 or Brachyspira_aalborgi_PC5587_p__.RAST.CDS.2499 or Brachyspira_aalborgi_PC5587_p__.RAST.CDS.2498
   MetaNetX MNXR84837

4. phosphotransacetylase, EC 2.3.1.8
   Acetyl-CoA + phosphate <-> Acetyl phosphate + CoA  (cytosol)
   Genes: Brachyspira_aalborgi_PC5587_p__.RAST.CDS.2554
   MetaNetX MNXR4502

5. acetate kinase, EC 2.7.2.1
   Acetate + ATP <-> Acetyl phosphate + ADP  (cytosol)
   Genes: Brachyspira_aalborgi_PC5587_p__.RAST.CDS.1884
   MetaNetX MNXR390

6. alcohol dehydrogenase (glycerol), EC 1.1.1.1
   D-Glyceraldehyde + H+ + NADH <-> Glycerol + NAD+  (cytosol)
   Genes: Brachyspira_aalborgi_PC5587_p__.RAST.CDS.820 or Brachyspira_aalborgi_PC5587_p__.RAST.CDS.1894 or Brachyspira_aalborgi_PC5587_p__.RAST.CDS.1781 or Brachyspira_aalborgi_PC5587_p__.RAST.CDS.2074
   MetaNetX MNXR68334

7. alcohol dehydrogenase (butanol), EC 1.1.1.-
   butanol + NAD+ <-> Butanal + H+ + NADH  (cytosol)
   Genes: Brachyspira_aalborgi_PC5587_p__.RAST.CDS.496 and unknown gene
   MetaNetX MNXR15352

8. Dihydroxyacetone phosphotransferase, EC 2.7.1.121
   glycerone + Phosphoenolpyruvate -> Dihydroxyacetone phosphate + Pyruvate  (cytosol)
   Genes: Brachyspira_aalborgi_PC5587_p__.RAST.CDS.1284 or Brachyspira_aalborgi_PC5587_p__.RAST.CDS.1284 or Brachyspira_aalborgi_PC5587_p__.RAST.CDS.1284 or Brachyspira_aalborgi_PC5587_p__.RAST.CDS.1283 or Brachyspira_aalborgi_PC5587_p__.RAST.CDS.1284 or Brachyspira_aalborgi_PC5587_p__.RAST.CDS.1282
   MetaNetX MNXR1539

9. L-Lactate dehydrogenase, irreversible
   2 Ferricytochrome c + L-lactate -> 2 Ferrocytochrome C + 2 H+ + Pyruvate  (cytosol)
   Genes: Brachyspira_aalborgi_PC5587_p__.RAST.CDS.1566 or Brachyspira_aalborgi_PC5587_p__.RAST.CDS.1103 or Brachyspira_aalborgi_PC5587_p__.RAST.CDS.1385 or Brachyspira_aalborgi_PC5587_p__.RAST.CDS.384

10. L-Lactate dehydrogenase (ubiquinone), EC 1.1.2.3
   L-lactate + Ubiquinone-8 -> Pyruvate + Ubiquinol-8  (cytosol)
   Genes: Brachyspira_aalborgi_PC5587_p__.RAST.CDS.1103 or Brachyspira_aalborgi_PC5587_p__.RAST.CDS.1385 or Brachyspira_aalborgi_PC5587_p__.RAST.CDS.384 or Brachyspira_aalborgi_PC5587_p__.RAST.CDS.1566
   MetaNetX MNXR55668

11. L-Lactate dehydrogenase (menaquinone), EC 1.1.2.3
   L-lactate + Menaquinone 8 -> Menaquinol 8 + Pyruvate  (cytosol)
   Genes: Brachyspira_aalborgi_PC5587_p__.RAST.CDS.1566 or Brachyspira_aalborgi_PC5587_p__.RAST.CDS.1103 or Brachyspira_aalborgi_PC5587_p__.RAST.CDS.1385 or Brachyspira_aalborgi_PC5587_p__.RAST.CDS.384
   MetaNetX MNXR69304

12. Hydroxyacylglutathione Hydrolase, EC 3.1.2.6
   H2O + (R)-S-lactoylglutathionate(1-) -> Reduced glutathione + H+ + D-lactate  (cytosol)
   Genes: Brachyspira_aalborgi_PC5587_p__.RAST.CDS.787
   Rhea 25248; KEGG R01736; MetaNetX MNXR100353

13. Lactoylglutathione Lyase, EC 4.4.1.5
   Reduced glutathione + methylglyoxal -> (R)-S-lactoylglutathionate(1-)  (cytosol)
   Genes: Brachyspira_aalborgi_PC5587_p__.RAST.CDS.2155
   Rhea 19072; KEGG R02530; MetaNetX MNXR100355

Genes: Brachyspira_aalborgi_PC5587_p__.RAST.CDS.1781, Brachyspira_aalborgi_PC5587_p__.RAST.CDS.1518, Brachyspira_aalborgi_PC5587_p__.RAST.CDS.1884, Brachyspira_aalborgi_PC5587_p__.RAST.CDS.820, Brachyspira_aalborgi_PC5587_p__.RAST.CDS.1894, Brachyspira_aalborgi_PC5587_p__.RAST.CDS.2074, Brachyspira_aalborgi_PC5587_p__.RAST.CDS.496, Brachyspira_aalborgi_PC5587_p__.RAST.CDS.1284, Brachyspira_aalborgi_PC5587_p__.RAST.CDS.1283, Brachyspira_aalborgi_PC5587_p__.RAST.CDS.1282, Brachyspira_aalborgi_PC5587_p__.RAST.CDS.787, Brachyspira_aalborgi_PC5587_p__.RAST.CDS.2155, Brachyspira_aalborgi_PC5587_p__.RAST.CDS.1566, Brachyspira_aalborgi_PC5587_p__.RAST.CDS.1103, Brachyspira_aalborgi_PC5587_p__.RAST.CDS.1385, Brachyspira_aalborgi_PC5587_p__.RAST.CDS.384, Brachyspira_aalborgi_PC5587_p__.RAST.CDS.2498, Brachyspira_aalborgi_PC5587_p__.RAST.CDS.2499, Brachyspira_aalborgi_PC5587_p__.RAST.CDS.2554

Subsystem: Pyruvate metabolism